Solute transport > channels > VIC superfamily > voltage-gated potassium cation channel (AKT/SKOR/GORK)
Elaeis guineensis, MapMan bin assignment (PLAZA 5.0)

Identifier: 24.3.2.2
Parent bin: Solute transport > channels > VIC superfamily

Genes assigned to this bin (8):
p5.00_sc00001_p0243 p5.00_sc00006_p0198 p5.00_sc00018_p0267 p5.00_sc00039_p0028 p5.00_sc00045_p0145 p5.00_sc00051_p0026 p5.00_sc00065_p0064 p5.00_sc00250_p0002
